EMBL GEMs Lentzea kentuckyensis NRRL B 24416, a genome-scale metabolic model of Lentzea kentuckyensis NRRL B 24416: subsystems with one or two reactions
The model file names no subsystems; reactions are grouped by the subsystem or pathway that their identifiers have in BiGG, VMH, KEGG or MetaCyc, so a group may be only a fragment of its pathway.

Benzoate degradation
1. 3-oxoadipyl-CoA thiolase (3OXCOAT), EC 2.3.1.174
   Coenzyme A + 3-Oxoadipyl-CoA -> Acetyl-CoA + Succinyl-CoA  (cytosol)
   Genes: WP_086663355.1 or WP_086665998.1 or WP_086667827.1

Urea cycle and metabolism of amino groups
1. 4-Aminobutyraldehyde:NAD+ oxidoreductase (4ABUTD), EC 1.2.1.3
   4-Aminobutanal + H2O + Nicotinamide adenine dinucleotide phosphate -> 4-Aminobutanoate + 2 H+ + Nicotinamide adenine dinucleotide phosphate - reduced  (cytosol)
   Genes: WP_086665275.1

Aminosugars metabolism
1. Phosphoacetylglucosamine mutase (ACGAMPM), EC 5.4.2.3
   N-Acetyl-D-glucosamine 6-phosphate <-> N-Acetyl-D-glucosamine 1-phosphate  (cytosol)
   Genes: WP_086663912.1

Purine synthesis
1. Adenosine kinase (ADNK3)
   Adenosine + GTP -> AMP + GDP + H+  (cytosol)
   Genes: WP_086665264.1
2. Adenosine kinase (ADNK4)
   Adenosine + DGTP -> AMP + DGDP + H+  (cytosol)
   Genes: WP_086665264.1

Transport of unknown mechanism
1. Acetamide transport, extracellular (ADtr)
   Acetamide [extracellular space] <-> Acetamide [cytosol]

Thiamine metabolism
1. 4 amino 5 hydroxymethyl 2 methylpyrimidine synthetase (AHMMPS)
   5-amino-1-(5-phospho-D-ribosyl)imidazole + 2 H+ -> 4-Amino-5-hydroxymethyl-2-methylpyrimidine + Glycolaldehyde + Phosphate  (cytosol)
   Genes: WP_086662576.1

IMP Biosynthesis
1. Phosphoribosylaminoimidazole carboxylase (AIRCr), EC 4.1.1.21
   5-amino-1-(5-phospho-D-ribosyl)imidazole + CO2 <-> 5-amino-1-(5-phospho-D-ribosyl)imidazole-4-carboxylate + H+  (cytosol)
   Genes: (WP_086660885.1 and WP_086660989.1) or (WP_086660885.1 and WP_086660994.1)

Glycerolipid metabolism
1. Alcohol dehydrogenase  glycerol  NADP (ALCD19y), EC 1.1.1.72
   D-Glyceraldehyde + H+ + Nicotinamide adenine dinucleotide phosphate - reduced -> Glycerol + Nicotinamide adenine dinucleotide phosphate  (cytosol)
   Genes: WP_086667579.1 or WP_086668795.1
2. D-Glyceraldehyde dehydrogenase (GLYALDDr), EC 1.2.1.3
   D-Glyceraldehyde + H2O + Nicotinamide adenine dinucleotide -> (R)-Glycerate + 2 H+ + Nicotinamide adenine dinucleotide - reduced  (cytosol)
   Genes: WP_086660947.1 or WP_086665275.1

1 2 Propanediol Catabolism
1. Alcohol dehydrogenase Propanal (ALCD3ir), EC 1.1.1.202
   H+ + Nicotinamide adenine dinucleotide - reduced + Propanal <-> Nicotinamide adenine dinucleotide + 1-Propanol  (cytosol)
   Genes: WP_086665334.1
2. Methylmalonate-semialdehyde dehydrogenase (propanol) (MMSAD2), EC 1.2.1.87
   Coenzyme A + Nicotinamide adenine dinucleotide + Propanal <-> H+ + Nicotinamide adenine dinucleotide - reduced + Propanoyl-CoA  (cytosol)
   Genes: WP_086665550.1

Ubiquinone Biosynthesis
1. S-adenosylmethione:2-demthylmenaquinone methyltransferase (menaquinone 8) (AMMQT8)
   2-Demethylmenaquinone 8 + S-Adenosyl-L-methionine + H+ -> S-Adenosyl-L-homocysteine + Menaquinol 8  (cytosol)
   Genes: WP_086666369.1

Alternate Carbon and Nitrogen source, Amines and Polyamines Metabolism
1. Betaine-aldehyde dehydrogenase (BETALDHy), EC 1.2.1.8
   Betaine aldehyde + H2O + Nicotinamide adenine dinucleotide phosphate -> Glycine betaine + 2 H+ + Nicotinamide adenine dinucleotide phosphate - reduced  (cytosol)
   Genes: WP_086662298.1 or WP_086668070.1

Folate biosynthesis
1. Dihydroneopterin aldolase (DHNPA_1)
   Dihydroneopterin -> Glycolaldehyde + 2 Amino 4 hydroxy 6 hydroxymethyl 7 8 dihydropteridine  (cytosol)
2. PABB, EC 2.6.1.85
   Chorismate + Ammonium -> 4-amino-4-deoxychorismate + H2O  (cytosol)
   Genes: WP_086665305.1

UTP/CTP de novo Synthesis
1. DHORD3, EC 1.3.3.1
   (S)-Dihydroorotate + Menaquinone 6 <-> Orotate + Menaquinol 6  (cytosol)
   Genes: WP_086665776.1

Phenylacetyl-CoA pathway
1. 1,2-Dihydroxy-1,2-dihydrophenylacetyl-CoA Hydratase/Isomerase/Ketothiolase complex (DHPACCOAHIT)
   Coenzyme A + 2 H2O + 1,2-Dihydroxy-1,2-dihydrophenylacetyl-CoA -> (3S)-3-Hydroxyadipyl-CoA + Acetyl-CoA + H+ + H2  (cytosol)
   Genes: WP_086662747.1 and WP_086663355.1 and WP_086666322.1

Riboflavin metabolism
1. GTP cyclohydrolase II (GTPCII)
   GTP + 3 H2O -> Formate + 2 H+ + Diphosphate + 2 5 Diamino 6 hydroxy 4 5 phosphoribosylamino pyrimidine  (cytosol)
   Genes: WP_086665622.1
2. Diaminohydroxyphosphoribosylaminopyrimidine deaminase (DHPPDA)
   H+ + H2O + 2 5 Diamino 6 hydroxy 4 5 phosphoribosylamino pyrimidine -> 5-Amino-6-(5'-phosphoribosylamino)uracil + Ammonium  (cytosol)
   Genes: WP_086665625.1

Cellulose Metabolism
1. Endoglucanase (beta-1,4 glc) (extracellular) (EGLUCe)
   124 H2O + Celluose (n=500 repeating units, beta-1,4 glc) -> 125 Cellulose (n=4 repeating units)  (extracellular space)
   Genes: WP_086668262.1

Methane metabolism
1. Formate dehydrogenase (FDH), EC 1.2.1.2
   Formate + Nicotinamide adenine dinucleotide -> CO2 + Nicotinamide adenine dinucleotide - reduced  (cytosol)
   Genes: WP_086666083.1 or (WP_086666036.1 and WP_086667628.1)

Wood Ljungadhl Pathway
1. Formate Dehydrogenase(Ferredoxin dependent) (FDH7)
   CO2 + H+ + Ferredoxin (reduced form 4:2) -> Formate + Ferredoxin (oxidized form 4:2)  (cytosol)
   Genes: WP_086666064.1

Photosynthesis
1. Ferredoxin---NADP+ reductase (FNOR), EC 1.18.1.2
   H+ + Nicotinamide adenine dinucleotide phosphate + 2 Reduced ferredoxin <-> Nicotinamide adenine dinucleotide phosphate - reduced + 2 Oxidized ferredoxin  (cytosol)
2. Mehler reaction (MEHLER), EC 1.6.3.2
   H+ + Nicotinamide adenine dinucleotide phosphate - reduced + 0.5 O2 -> H2O + Nicotinamide adenine dinucleotide phosphate  (cytosol)
   Genes: WP_086666765.1

Respiratory chain
1. FRDO, EC 1.18.1.2
   Nicotinamide adenine dinucleotide phosphate + Reduced ferredoxin <-> H+ + Nicotinamide adenine dinucleotide phosphate - reduced + Oxidized ferredoxin  (cytosol)
   Genes: WP_086666386.1 and WP_086666387.1

One carbon pool by folate
1. Glycine cleavage complex (GCCb), EC 2.1.2.10
   5,6,7,8-Tetrahydrofolate + S Aminomethyldihydrolipoylprotein -> 5,10-Methylenetetrahydrofolate + Ammonium + Dihydrolipolprotein  (cytosol)
   Genes: WP_086665296.1

Glutathione metabolism
1. Glutathione peridoxase (GTHPi), EC 1.11.1.9
   2 Reduced glutathione + Hydrogen peroxide -> Oxidized glutathione + 2 H2O  (cytosol)
   Genes: WP_086661903.1
2. Glutathione hydralase (periplasmic) (GTHRDH_syn), EC 3.4.19, 3.4.19.13
   Reduced glutathione + H2O -> Cys-Gly + L-Glutamate  (cytosol)
   Genes: WP_086663305.1

Putative Transporters
1. 3-hydroxycinnamic acid transport via proton symport, reversible (HCINNMt2r)
   3-hydroxycinnamic acid [extracellular space] + H+ [extracellular space] <-> 3-hydroxycinnamic acid [cytosol] + H+ [cytosol]
   Genes: WP_086664808.1
2. 3-(3-hydroxyphenyl)propionate transport via proton symport, reversible (HPPPNt2r)
   3-(3-hydroxy-phenyl)propionate [extracellular space] + H+ [extracellular space] <-> 3-(3-hydroxy-phenyl)propionate [cytosol] + H+ [cytosol]
   Genes: WP_086664808.1

Butanoate metabolism
1. HCO3 equilibration reaction (HCO3E), EC 4.2.1.1
   CO2 + H2O <-> H+ + Bicarbonate  (cytosol)
   Genes: WP_086662704.1 or WP_086666094.1 or WP_086666715.1 or WP_086668254.1 or WP_086668631.1 or WP_086668941.1 (can also be spontaneous)

Tyrosine metabolism
1. 2-hydroxyhepta-2,4-diene-1,7-dioate isomerase (HHDDI)
   2-Hydroxyhepta-2-4-dienedioate <-> 2-Oxohept-3-ene-1,7-dioate  (cytosol)
   Genes: WP_086662543.1
2. 2-oxo-hept-3-ene-1,7-dioate hydratase (OHEDH), EC 4.2.1.-
   H2O + 2-Oxohept-3-ene-1,7-dioate -> 2,4-Dihydroxyhept-2-enedioate  (cytosol)
   Genes: WP_086666464.1 or WP_086668585.1

Terpenoid backbone biosynthesis
1. Hydroxymethylglutaryl-CoA lyase (HMGL), EC 4.1.3.4
   Hydroxymethylglutaryl CoA -> Acetoacetate + Acetyl-CoA  (cytosol)
   Genes: WP_086660900.1

Channel-type facilitator
1. Potassium transport out via proton antiport (Kt3r)
   Potassium [cytosol] + H+ [extracellular space] -> H+ [cytosol] + Potassium [extracellular space]
   Genes: WP_086662319.1
2. Nitrite transport, extracellular (NARK)
   Nitrite [cytosol] -> Nitrite [extracellular space]
   Genes: WP_086663111.1

Laminarine Metabolism
1. Laminaribiase (LMN2)
   H2O + Laminaribiose -> 2 D-Glucose  (cytosol)
   Genes: WP_086664782.1 or WP_086666073.1
2. Laminarinase (extracellular) (LMNe)
   14 H2O + Laminarin (n=30 repeat units, beta -1,3 glc) -> 15 Laminaribiose  (extracellular space)
   Genes: WP_086666333.1

Inositol phosphate metabolism
1. Myo Inositol 1 phosphate synthase (MI1PS), EC 5.5.1.4
   D-Glucose 6-phosphate -> 1D-myo-Inositol 1-phosphate  (cytosol)
   Genes: WP_086666955.1

Inositol Metabolism
1. Methylmalonate-semialdehyde dehydrogenase (malonic semialdehyde) (MMSAD3), EC 1.2.1.27
   Coenzyme A + Malonate semialdehyde + Nicotinamide adenine dinucleotide -> Acetyl-CoA + CO2 + Nicotinamide adenine dinucleotide - reduced  (cytosol)
   Genes: WP_086665550.1

Mannitol Metabolism
1. Mannitol dehydrogenase (fructose) (MNLDH2), EC 1.1.1.67
   Nicotinamide adenine dinucleotide + D-Mannitol -> D-Fructose + H+ + Nicotinamide adenine dinucleotide - reduced  (cytosol)
   Genes: WP_086663296.1
2. Mannitol dehydrogenase (MNLDHr), EC 1.1.1.255
   Nicotinamide adenine dinucleotide + D-Mannitol <-> H+ + D-Mannose + Nicotinamide adenine dinucleotide - reduced  (cytosol)
   Genes: WP_086663296.1

Sugar Metabolism
1. MOTS
   Maltoheptaose -> Maltooligosyltrehalose  (cytosol)
   Genes: WP_086668713.1
2. MOTH
   H2O + Maltooligosyltrehalose -> Maltopentaose + Trehalose  (cytosol)
   Genes: WP_086668712.1

Energy Metabolism
1. NADH dehydrogenase (NADHDH)
   3 H+ [cytosol] + Nicotinamide adenine dinucleotide - reduced [cytosol] + Ubiquinone [cytosol] -> Nicotinamide adenine dinucleotide [cytosol] + 2 H+ [extracellular space] + Ubiquinol [cytosol]
   Genes: WP_086666065.1
2. Succinate dehydrogenase cytochrome b (SUCD3)
   Flavin adenine dinucleotide reduced + Ubiquinone -> Flavin adenine dinucleotide oxidized + Ubiquinol  (cytosol)
   Genes: WP_086666563.1

Nicotinate and nicotinamide metabolism
1. NAPRTase (NAPRT), EC 2.4.2.11
   H+ + Nicotinate + 5-Phospho-alpha-D-ribose 1-diphosphate -> Nicotinate D-ribonucleotide + Diphosphate  (cytosol)
   Genes: WP_086661208.1

Other
1. Ammomnium proton dissociation (NH3c)
   H+ + Ammonia <-> Ammonium  (cytosol)
   Genes: none (spontaneous)

Biomass and maintenance functions
1. Nucleoside-triphosphatase (ATP) (NTP1), EC 3.6.4.9
   ATP + H2O -> ADP + H+ + Phosphate  (cytosol)
   Genes: WP_086660812.1 or WP_086661365.1 or WP_086669176.1
2. ATP maintenance requirement (ATPM), EC 3.6.1.15, 3.6.1.3, 3.6.1.5
   ATP + H2O -> ADP + H+ + Phosphate  (cytosol)
   Genes: none (spontaneous)

Photorespiration/Glyoxylate Degredation
1. Oxalate decarboxylase (OXADC), EC 4.1.1.2
   H+ + Oxalate -> CO2 + Formate  (cytosol)
   Genes: WP_086662923.1

Gluconeogenesis
1. Pyruvate dehydrogenase (lipoamide) (PDHa), EC 1.2.4.1
   H+ + Pyruvate + Lipoamide -> CO2 + S-Acetyldihydrolipoamide  (cytosol)
   Genes: WP_086664625.1 or (WP_086661406.1 and WP_086668569.1)
2. Pyruvate dehydrogenase (dihydrolipoamide) reversible (PDHbr), EC 2.3.1.12
   Coenzyme A + S-Acetyldihydrolipoamide <-> Acetyl-CoA + Dihydrolipoamide  (cytosol)
   Genes: WP_086668567.1

Phenylalanine metabolism
1. Phenylacetyl-CoA oxygenase/reductase (PHACOAOR)
   H2 + O2 + Phenylacetyl-CoA -> 1,2-Dihydroxy-1,2-dihydrophenylacetyl-CoA  (cytosol)
   Genes: WP_086666361.1 and WP_086666362.1 and WP_086666363.1 and WP_086666364.1 and WP_086666449.1

Respiration
1. Polyphosphate kinase (PPK2r)
   ATP + Diphosphate -> ADP + Inorganic triphosphate  (cytosol)
   Genes: WP_086660775.1 or WP_086662463.1
2. Polyphosphate kinase (PPKr)
   ATP + Phosphate -> ADP + Diphosphate  (cytosol)
   Genes: WP_086662463.1

CoA Biosynthesis
1. 4'-Phosphopantothenate:L-cysteine ligase (PPNCL3), EC 6.3.2.5
   D-4'-Phosphopantothenate + ATP + L-Cysteine -> N-((R)-4-Phosphopantothenoyl)-L-cysteine + AMP + H+ + Diphosphate  (cytosol)
   Genes: WP_086661800.1

Vitamin B6 metabolism
1. Pyridoxine oxidase (PYDXNO), EC 1.4.3.5
   O2 + Pyridoxine -> Hydrogen peroxide + Pyridoxal  (cytosol)
   Genes: WP_086662688.1 or WP_086663904.1

Pyridoxine Metabolism
1. Pyridoxal oxidase (PYDXO), EC 1.4.3.5
   2 Hydrogen peroxide + Pyridoxamine -> 2 H2O + Ammonium + 0.5 O2 + Pyridoxal  (cytosol)
   Genes: WP_086662688.1

ATP-driven transport
1. Raffinose transport via ABC system (import) (RAFFabc)
   ATP [cytosol] + H2O [cytosol] + Raffinose [extracellular space] -> ADP [cytosol] + H+ [cytosol] + Phosphate [cytosol] + Raffinose [cytosol]
   Genes: WP_086662504.1 and WP_086662596.1 and WP_086662705.1

Nucleotides
1. Sulfate adenylyltransferase (SADT), EC 2.7.7.4
   ATP + H+ + Sulfate -> Adenosine 5'-phosphosulfate + Diphosphate  (cytosol)
   Genes: (WP_086662424.1 and WP_086662425.1) or (WP_086662424.1 and WP_086667726.1)

Secondary transporters
1. D sorbitol transport in via proton symport (SBTt2)
   H+ [extracellular space] + D-Sorbitol [extracellular space] -> H+ [cytosol] + D-Sorbitol [cytosol]

Cofactor Metabolism
1. SHCHCS
   Isochorismate + Succinic semialdehyde -> 2-Succinyl-6-hydroxy-2,4-cyclohexadiene-1-carboxylate + Pyruvate  (cytosol)
   Genes: WP_086666357.1
2. SHCHF2
   Fe2+ + Sirohydrochlorin 2 -> 2 H+ + Siroheme  (cytosol)
   Genes: WP_086665706.1

Oxidoreduction of electron transfer metabolites
1. Succinyl-coA reductase (NADPH) (SSCOARy), EC 1.2.1.76
   H+ + Nicotinamide adenine dinucleotide phosphate - reduced + Succinyl-CoA <-> Coenzyme A + Nicotinamide adenine dinucleotide phosphate + Succinic semialdehyde  (cytosol)
   Genes: WP_086668702.1

Cofactor and Prosthetic Group Metabolism
1. Hydrogen peroxide reductase (thioredoxin) (THIORDXi), EC 1.11.1.16
   Hydrogen peroxide + Reduced thioredoxin -> 2 H2O + Oxidized thioredoxin  (cytosol)
   Genes: WP_086661903.1 or (WP_086661227.1 and WP_086664891.1) or (WP_086661227.1 and WP_086665101.1)

Tryptophan metabolism
1. Tryptophan transaminase (TRPTA), EC 2.6.1.27
   2-Oxoglutarate + L-Tryptophan <-> L-Glutamate + Indolepyruvate  (cytosol)
   Genes: WP_086663156.1 or WP_086663439.1 or WP_086664033.1 or WP_086664888.1

Aminosugar metabolism
1. UDP-N-acetyl-D-glucosamine 2-epimerase (Hydrolysis) (UAG2EMA), EC 5.1.3.7
   H2O + UDP-N-acetyl-D-glucosamine -> N-Acetyl-D-mannosamine + H+ + UDP  (cytosol)
   Genes: WP_086662401.1 or WP_086663792.1